A KEGG organism pathway
Organism: Hippea maritima (Prokaryotes > Bacteria > Campylobacterota > Hippea)
The steps and any description are KEGG's general ones. This genome's genes are matched to them by orthology.

[Reactions]
* Pyruvate <=> Acetyl-CoA. 2 Reduced ferredoxin + Acetyl-CoA + CO2 + 2 H+ <=> 2 Oxidized ferredoxin + Pyruvate + CoA (R01196, EC 1.2.7.1, 1.2.7.11). Catalysed by pyruvate ferredoxin oxidoreductase alpha subunit: Hipma_0589; pyruvate ferredoxin oxidoreductase beta subunit: Hipma_0588; pyruvate ferredoxin oxidoreductase delta subunit: Hipma_0590; pyruvate ferredoxin oxidoreductase gamma subunit: Hipma_0591; 2-oxoglutarate/2-oxoacid ferredoxin oxidoreductase subunit alpha: Hipma_1532; 2-oxoglutarate/2-oxoacid ferredoxin oxidoreductase subunit beta: Hipma_1531; 2-oxoisovalerate/pyruvate ferredoxin oxidoreductase gamma subunit: Hipma_0796.
* (S)-Malate <=> Pyruvate + CO2. (S)-Malate + NADP+ <=> Pyruvate + CO2 + NADPH + H+ (R00216, EC 1.1.1.40). Catalysed by malate dehydrogenase (oxaloacetate-decarboxylating)(NADP+): Hipma_0099.
* Oxaloacetate <=> (S)-Malate. (S)-Malate + NAD+ <=> Oxaloacetate + NADH + H+ (R00342, EC 1.1.1.37). Catalysed by malate dehydrogenase: Hipma_0134.
* Pyruvate <=> Phosphoenolpyruvate. ATP + Pyruvate + H2O <=> AMP + Phosphoenolpyruvate + Orthophosphate (R00199, EC 2.7.9.2). Catalysed by pyruvate, water dikinase: Hipma_0076.
* Phosphoenolpyruvate => Pyruvate. ATP + Pyruvate <=> ADP + Phosphoenolpyruvate (R00200, EC 2.7.1.40). Catalysed by pyruvate kinase: Hipma_0462.
* Acetyl phosphate => Acetate. Acetyl phosphate + H2O <=> Acetate + Orthophosphate (R00317, EC 3.6.1.7). Catalysed by acylphosphatase: Hipma_0520.
* Acetate <=> Acetyl adenylate. ATP + Acetate <=> Diphosphate + Acetyl adenylate (R00316, EC 6.2.1.1). Catalysed by acetyl-CoA synthetase: Hipma_0577, Hipma_1526, Hipma_1234.
* Acetyl adenylate <=> Acetyl-CoA. Acetyl adenylate + CoA <=> AMP + Acetyl-CoA (R00236, EC 6.2.1.1). Catalysed by acetyl-CoA synthetase: Hipma_0577, Hipma_1526, Hipma_1234.
* Acetyl-CoA => Acetoacetyl-CoA. 2 Acetyl-CoA <=> CoA + Acetoacetyl-CoA (R00238, EC 2.3.1.9). Catalysed by acetyl-CoA C-acetyltransferase: Hipma_1411.
* Pyruvate => Oxaloacetate. ATP + Pyruvate + HCO3- <=> ADP + Orthophosphate + Oxaloacetate (R00344, EC 6.4.1.1). Catalysed by pyruvate carboxylase: Hipma_0131.
* Acetyl-CoA => Malonyl-CoA. ATP + Acetyl-CoA + HCO3- <=> ADP + Orthophosphate + Malonyl-CoA (R00742, EC 6.4.1.2). Catalysed by acetyl-CoA carboxylase, biotin carboxylase subunit: Hipma_0822, Hipma_0703; acetyl-CoA carboxylase carboxyl transferase subunit alpha: Hipma_0031; acetyl-CoA carboxylase carboxyl transferase subunit beta: Hipma_0518; acetyl-CoA carboxylase biotin carboxyl carrier protein: Hipma_0704.
* Acetyl-CoA <=> Acetate. Acetyl-CoA + Propanoate <=> Acetate + Propanoyl-CoA (R00928, EC 2.8.3.1). Catalysed by propionate CoA-transferase: Hipma_1551.
* Acetyl-CoA => alpha-Isopropylmalate. alpha-Isopropylmalate + CoA <=> Acetyl-CoA + 3-Methyl-2-oxobutanoic acid + H2O (R01213, EC 2.3.3.13). Catalysed by 2-isopropylmalate synthase: Hipma_0712.
* Phosphoenolpyruvate => Pyruvate. Nucleoside triphosphate + Pyruvate <=> NDP + Phosphoenolpyruvate (R02320, EC 2.7.1.40). Catalysed by pyruvate kinase: Hipma_0462.
* (S)-Malate <=> Fumarate. (S)-Malate <=> Fumarate + H2O (R01082, EC 4.2.1.2). Catalysed by fumarate hydratase subunit alpha: Hipma_0135; fumarate hydratase subunit beta: Hipma_0136.
* (R)-S-Lactoylglutathione => (R)-Lactate. (R)-S-Lactoylglutathione + H2O <=> Glutathione + (R)-Lactate (R01736, EC 3.1.2.6). Catalysed by hydroxyacylglutathione hydrolase: Hipma_1269.

[Compounds on the reference map, across all species]
Pyruvate; Acetyl-CoA; Acetate; Oxaloacetate; Succinate; Formate; Thiamin diphosphate; Phosphoenolpyruvate; Malonyl-CoA; Acetaldehyde; Fumarate; (S)-Malate; (S)-Lactate; Acetyl phosphate; (R)-Lactate; Acetoacetyl-CoA; (S)-Lactaldehyde; Ethanol; Methylglyoxal; (R)-Lactaldehyde; (R)-2-Hydroxybutane-1,2,4-tricarboxylate; (R)-2-Ethylmalate; alpha-Isopropylmalate; Acetylenedicarboxylate; (R)-S-Lactoylglutathione; 2-Hydroxyethylenedicarboxylate; 2-(alpha-Hydroxyethyl)thiamine diphosphate; Acetyl adenylate; 2-Propylmalate; Enzyme N6-(lipoyl)lysine; Enzyme N6-(dihydrolipoyl)lysine; [Dihydrolipoyllysine-residue acetyltransferase] S-acetyldihydrolipoyllysine

Name of this pathway: Pyruvate metabolism - Hippea maritima
KEGG pathway hmr00620
Class: Metabolism > Carbohydrate metabolism

[Modules complete in this genome]
* Pyruvate oxidation, pyruvate => acetyl-CoA (M00307)

[Related pathways]
* Glycolysis / Gluconeogenesis; Citrate cycle (TCA cycle); Fatty acid biosynthesis; Alanine, aspartate and glutamate metabolism; Glycine, serine and threonine metabolism; Valine, leucine and isoleucine biosynthesis; Lysine biosynthesis; Glyoxylate and dicarboxylate metabolism; Propanoate metabolism; Butanoate metabolism; Nicotinate and nicotinamide metabolism
